# Alanine, aspartate and glutamate metabolism - Lucilia sericata (common green bottle fly)
KEGG pathway lsq00250
Organism: Lucilia sericata (common green bottle fly) (Eukaryotes > Animals > Insects > Diptera)
The steps and any description are KEGG's general ones. This genome's genes are matched to them by orthology.
Class: Metabolism > Amino acid metabolism

## GABA (gamma-Aminobutyrate) shunt (module M00027, complete in this genome)
(1) L-Glutamate => 4-Aminobutanoate. L-Glutamate <=> 4-Aminobutanoate + CO2 (R00261, EC 4.1.1.15). Catalysed by glutamate decarboxylase: Gad1 (119600748).
(2) 4-Aminobutanoate <=> Succinate semialdehyde. 4-Aminobutanoate + 2-Oxoglutarate <=> Succinate semialdehyde + L-Glutamate (R01648, EC 2.6.1.19). Catalysed by 4-aminobutyrate aminotransferase / (S)-3-amino-2-methylpropionate transaminase: Gabat (119604475).
(3) Succinate semialdehyde => Succinate. Succinate semialdehyde + NAD+ + H2O <=> Succinate + NADH + H+ (R00713, EC 1.2.1.24). Catalysed by succinate-semialdehyde dehydrogenase: Ssadh (119600763).

## Further reactions
L-Glutamate <=> Ammonia + 2-Oxoglutarate. L-Glutamate + NAD+ + H2O <=> 2-Oxoglutarate + Ammonia + NADH + H+ (R00243, EC 1.4.1.3). Catalysed by glutamate dehydrogenase (NAD(P)+): bb8 (119602573), Gdh (119605474).
L-Glutamine + 2-Oxoglutarate => L-Glutamate. 2 L-Glutamate + NAD+ <=> L-Glutamine + 2-Oxoglutarate + NADH + H+ (R00093, EC 1.4.1.14). Catalysed by glutamate synthase (NADH): 119602600.
L-Glutamate <=> Ammonia + 2-Oxoglutarate. L-Glutamate + NADP+ + H2O <=> 2-Oxoglutarate + Ammonia + NADPH + H+ (R00248, EC 1.4.1.3). Catalysed by glutamate dehydrogenase (NAD(P)+): bb8, Gdh.
L-Glutamate => L-Glutamine. ATP + L-Glutamate + Ammonia <=> ADP + Orthophosphate + L-Glutamine (R00253, EC 6.3.1.2). Catalysed by glutamine synthetase: Gs1 (119613310), Gs2 (119615484).
L-Glutamine => Ammonia + L-Glutamate. L-Glutamine + H2O <=> L-Glutamate + Ammonia (R00256, EC 3.5.1.2, 6.3.5.5). Catalysed by glutaminase: GLS (119610584); carbamoyl-phosphate synthase / aspartate carbamoyltransferase / dihydroorotase: rudimentary (119607074).
L-Glutamine => Carbamoyl phosphate. 2 ATP + L-Glutamine + HCO3- + H2O <=> 2 ADP + Orthophosphate + L-Glutamate + Carbamoyl phosphate (R00575, EC 6.3.5.5). Catalysed by carbamoyl-phosphate synthase / aspartate carbamoyltransferase / dihydroorotase: rudimentary.
2-Oxoglutaramate => 2-Oxoglutarate. 2-Oxoglutaramate + H2O <=> 2-Oxoglutarate + Ammonia (R00269, EC 3.5.1.3). Catalysed by omega-amidase: 119601583, 119611022.
L-Glutamine => D-Glucosamine 6-phosphate. L-Glutamine + D-Fructose 6-phosphate <=> L-Glutamate + D-Glucosamine 6-phosphate (R00768, EC 2.6.1.16). Catalysed by glutamine---fructose-6-phosphate transaminase (isomerizing): 119606756, Gfat2 (119609370).
L-Glutamine => 5-Phosphoribosylamine. 5-Phosphoribosylamine + Diphosphate + L-Glutamate <=> L-Glutamine + 5-Phospho-alpha-D-ribose 1-diphosphate + H2O (R01072, EC 2.4.2.14). Catalysed by amidophosphoribosyltransferase: 119604062, 119608142.
(S)-1-Pyrroline-5-carboxylate <=> L-Glutamate. (S)-1-Pyrroline-5-carboxylate + NAD+ + 2 H2O <=> L-Glutamate + NADH + H+ (R00707, EC 1.2.1.88). Catalysed by 1-pyrroline-5-carboxylate dehydrogenase: 119600940, P5CDh2 (119603103), P5CDh1 (119608514).
(S)-1-Pyrroline-5-carboxylate <=> L-Glutamate. (S)-1-Pyrroline-5-carboxylate + NADP+ + 2 H2O <=> L-Glutamate + NADPH + H+ (R00708, EC 1.2.1.88). Catalysed by 1-pyrroline-5-carboxylate dehydrogenase: 119600940, P5CDh2, P5CDh1.
L-Alanine <=> Pyruvate. L-Alanine + 2-Oxoglutarate <=> Pyruvate + L-Glutamate (R00258, EC 2.6.1.2). Catalysed by alanine transaminase: 119611427, 119615178.
L-Alanine => Pyruvate. L-Alanine + Glyoxylate <=> Pyruvate + Glycine (R00369, EC 2.6.1.44). Catalysed by alanine-glyoxylate transaminase / (R)-3-amino-2-methylpropionate-pyruvate transaminase: 119612252; alanine-glyoxylate transaminase / serine-glyoxylate transaminase / serine-pyruvate transaminase: Agxt (119608143).
2-Oxosuccinamate => Oxaloacetate. 2-Oxosuccinamate + H2O <=> Oxaloacetate + Ammonia (R00348, EC 3.5.1.3). Catalysed by omega-amidase: 119601583, 119611022.
L-Aspartate <=> Oxaloacetate. L-Aspartate + 2-Oxoglutarate <=> Oxaloacetate + L-Glutamate (R00355, EC 2.6.1.1). Catalysed by aspartate aminotransferase, cytoplasmic: Got1 (119601197); aspartate aminotransferase, mitochondrial: Got2 (119601272).
D-Aspartate => Oxaloacetate. D-Aspartate + H2O + Oxygen <=> Oxaloacetate + Ammonia + Hydrogen peroxide (R00359, EC 1.4.3.1). Catalysed by D-aspartate oxidase: Daao1 (119607771).
L-Asparagine => L-Aspartate. L-Asparagine + H2O <=> L-Aspartate + Ammonia (R00485, EC 3.5.1.1). Catalysed by L-asparaginase / beta-aspartyl-peptidase: 119605516, 119615696.
L-Aspartate <=> L-Asparagine. ATP + L-Aspartate + L-Glutamine + H2O <=> AMP + Diphosphate + L-Asparagine + L-Glutamate (R00578, EC 6.3.5.4). Catalysed by asparagine synthase (glutamine-hydrolysing): 119606696, 119609290.
L-Aspartate => N6-(1,2-Dicarboxyethyl)-AMP. GTP + IMP + L-Aspartate <=> GDP + Orthophosphate + N6-(1,2-Dicarboxyethyl)-AMP (R01135, EC 6.3.4.4). Catalysed by adenylosuccinate synthase: Adss (119605362).
N6-(1,2-Dicarboxyethyl)-AMP => Fumarate. N6-(1,2-Dicarboxyethyl)-AMP <=> Fumarate + AMP (R01083, EC 4.3.2.2). Catalysed by adenylosuccinate lyase: Adsl (119611173).
L-Aspartate => N-Carbamoyl-L-aspartate. Carbamoyl phosphate + L-Aspartate <=> Orthophosphate + N-Carbamoyl-L-aspartate (R01397, EC 2.1.3.2). Catalysed by carbamoyl-phosphate synthase / aspartate carbamoyltransferase / dihydroorotase: rudimentary.
L-Aspartate => N-(L-Arginino)succinate. ATP + L-Citrulline + L-Aspartate <=> AMP + Diphosphate + N-(L-Arginino)succinate (R01954, EC 6.3.4.5). Catalysed by argininosuccinate synthase: Ass (119600112).
N-(L-Arginino)succinate => Fumarate. N-(L-Arginino)succinate <=> Fumarate + L-Arginine (R01086, EC 4.3.2.1). Catalysed by argininosuccinate lyase: Argl (119611484).

## Compounds on the reference map, across all species
Ammonia; Pyruvate; L-Glutamate; 2-Oxoglutarate; Oxaloacetate; L-Alanine; Succinate; L-Aspartate; L-Glutamine; Fumarate; L-Asparagine; Citrate; Carbamoyl phosphate; Succinate semialdehyde; 4-Aminobutanoate; D-Glucosamine 6-phosphate; D-Aspartate; N-Carbamoyl-L-aspartate; 2-Oxoglutaramate; N-Acetyl-L-aspartate; 2-Oxosuccinamate; 5-Phosphoribosylamine; N-(L-Arginino)succinate; N6-(1,2-Dicarboxyethyl)-AMP; (S)-1-Pyrroline-5-carboxylate; N-Acetylaspartylglutamate; beta-Citryl-L-glutamate; N-Acetylaspartylglutamylglutamate

## Modules complete in this genome
GABA (gamma-Aminobutyrate) shunt (M00027)

## Related pathways
Glycolysis / Gluconeogenesis; Citrate cycle (TCA cycle); Arginine biosynthesis; Purine metabolism; Pyrimidine metabolism; Glycine, serine and threonine metabolism; Arginine and proline metabolism; Histidine metabolism; beta-Alanine metabolism; D-Amino acid metabolism; Glutathione metabolism; Amino sugar and nucleotide sugar metabolism; Pyruvate metabolism; Glyoxylate and dicarboxylate metabolism; Butanoate metabolism; Nicotinate and nicotinamide metabolism; Pantothenate and CoA biosynthesis; Porphyrin metabolism; Nitrogen metabolism
